1-deoxy-D-xylulose 5-phosphate biosynthesis in Cryobacterium mannosilyticum

Class: Metabolic intermediate biosynthesis. Proteins placed by automatic annotation (unreviewed entries).

Sub-pathway: 1-deoxy-D-xylulose 5-phosphate from D-glyceraldehyde 3-phosphate and pyruvate
Step 1 of 1: 1-deoxy-D-xylulose-5-phosphate synthase (EC 2.2.1.7). Genes: dxs (E3O32_12355, A0A4R8W436)
  D-glyceraldehyde 3-phosphate + pyruvate + H(+) = 1-deoxy-D-xylulose 5-phosphate + CO2 [RHEA:12605]
